MapMan bin: Amino acid metabolism > degradation > lysine > D-2-hydroxyglutarate synthase
Species: Beta vulgaris
Database: MapMan bin assignment (PLAZA 5.0)
Identifier: 4.2.4.3
Parent bin: Amino acid metabolism > degradation > lysine

Genes assigned to this bin (1):
- EL10Ac6g13149
